Organism: Musa acuminata
Source: MapMan bin assignment (PLAZA 5.0)

Genes assigned to this bin (1):
- Ma01_g17720

MapMan bin: Protein biosynthesis > ribosome biogenesis > large ribosomal subunit (LSU) > LSU processome > pre-60S ribosomal subunit nuclear assembly > assembly factor (SSF1)
Identifier: 17.1.2.2.1.1
Parent bin: Protein biosynthesis > ribosome biogenesis > large ribosomal subunit (LSU) > LSU processome > pre-60S ribosomal subunit nuclear assembly
